Glycolysis in Furfurilactobacillus rossiae DSM 15814

Class: Carbohydrate degradation. Proteins placed by automatic annotation (unreviewed entries).

Sub-pathway: D-glyceraldehyde 3-phosphate and glycerone phosphate from D-glucose
Step 2 of 4: glucose-6-phosphate isomerase (EC 5.3.1.9). Genes: pgi (FD35_GL001713, A0A0R1RTV6)
  alpha-D-glucose 6-phosphate = beta-D-fructose 6-phosphate [RHEA:11816]

Sub-pathway: D-glyceraldehyde 3-phosphate from glycerone phosphate
Step 1 of 1: triose-phosphate isomerase (EC 5.3.1.1). Genes: tpiA (FD35_GL001679, A0A0R1RJV0)
  D-glyceraldehyde 3-phosphate = dihydroxyacetone phosphate [RHEA:18585]

Sub-pathway: pyruvate from D-glyceraldehyde 3-phosphate
Step 2 of 5: phosphoglycerate kinase (EC 2.7.2.3). Genes: pgk (FD35_GL001678, A0A0R1RU26)
  (2R)-3-phosphoglycerate + ATP = (2R)-3-phospho-glyceroyl phosphate + ADP [RHEA:14801]
Step 3 of 5: phosphoglycerate mutase (2,3-diphosphoglycerate-dependent) (EC 5.4.2.11); phosphoglycerate mutase (2,3-diphosphoglycerate-independent) (EC 5.4.2.12). Genes: gpmA (FD35_GL001071, A0A0R1RAH0), gpmA (FD35_GL001961, A0A0R1RHN7)
  (2R)-2-phosphoglycerate = (2R)-3-phosphoglycerate [RHEA:15901]
Step 4 of 5: phosphopyruvate hydratase (EC 4.2.1.11). Genes: eno (FD35_GL001680, A0A0R1RQK8)
  (2R)-2-phosphoglycerate = phosphoenolpyruvate + H2O [RHEA:10164]
Step 5 of 5: pyruvate kinase (EC 2.7.1.40). Genes: FD35_GL000171 (A0A0R1RKG6)
  pyruvate + ATP = phosphoenolpyruvate + ADP + H(+) [RHEA:18157]
